Vesicle trafficking > Golgi-ER retrograde trafficking > vesicle tethering > COG tethering complex > component COG4
Lactuca sativa, MapMan bin assignment (PLAZA 5.0)

Identifier: 22.2.3.1.4
Parent bin: Vesicle trafficking > Golgi-ER retrograde trafficking > vesicle tethering > COG tethering complex

Genes assigned to this bin (2):
- Lsat_1_v5_gn_3_17681
- Lsat_1_v5_gn_4_41841
